Aminoacyl-tRNA biosynthesis - Lactiplantibacillus brownii
KEGG pathway lbs00970
Organism: Lactiplantibacillus brownii (Prokaryotes > Bacteria > Bacilli > Lactiplantibacillus)
Genes are placed on KEGG's reference pathway by orthology. The organism may not use every step.
Only part of this genome's gene assignments is listed here.
Class: Genetic Information Processing > Translation

[Reactions]
* L-Tyrosine => L-Tyrosyl-tRNA(Tyr). ATP + L-Tyrosine + tRNA(Tyr) <=> AMP + Diphosphate + L-Tyrosyl-tRNA(Tyr) (R02918, EC 6.1.1.1). Catalysed by tyrosyl-tRNA synthetase: tyrS2 (MH1LPH_15400), tyrS (MH1LPH_21940).
* L-Alanine => L-Alanyl-tRNA. ATP + L-Alanine + tRNA(Ala) <=> AMP + Diphosphate + L-Alanyl-tRNA (R03038, EC 6.1.1.7). Catalysed by alanyl-tRNA synthetase: alaS (MH1LPH_18130).
* L-Arginine => L-Arginyl-tRNA(Arg). ATP + L-Arginine + tRNA(Arg) <=> AMP + Diphosphate + L-Arginyl-tRNA(Arg) (R03646, EC 6.1.1.19). Catalysed by arginyl-tRNA synthetase: argS (MH1LPH_11450).
* L-Asparagine => L-Asparaginyl-tRNA(Asn). ATP + L-Asparagine + tRNA(Asn) <=> AMP + Diphosphate + L-Asparaginyl-tRNA(Asn) (R03648, EC 6.1.1.22). Catalysed by asparaginyl-tRNA synthetase: asnS (MH1LPH_20710).
* L-Asparaginyl-tRNA(Asn) => L-Aspartyl-tRNA(Asn). L-Asparaginyl-tRNA(Asn) + L-Glutamate + Orthophosphate + ADP <=> L-Aspartyl-tRNA(Asn) + L-Glutamine + ATP + H2O (R04212, EC 6.3.5.6). Catalysed by aspartyl-tRNA(Asn)/glutamyl-tRNA(Gln) amidotransferase subunit A: gatA (MH1LPH_09090); aspartyl-tRNA(Asn)/glutamyl-tRNA(Gln) amidotransferase subunit B: gatB (MH1LPH_09100); aspartyl-tRNA(Asn)/glutamyl-tRNA(Gln) amidotransferase subunit C: gatC (MH1LPH_09080).
* L-Cysteine => L-Cysteinyl-tRNA(Cys). ATP + L-Cysteine + tRNA(Cys) <=> AMP + Diphosphate + L-Cysteinyl-tRNA(Cys) (R03650, EC 6.1.1.16). Catalysed by cysteinyl-tRNA synthetase: cysS (MH1LPH_04940).
* L-Glutamate => L-Glutamyl-tRNA(Gln). ATP + L-Glutamate + tRNA(Gln) <=> AMP + Diphosphate + L-Glutamyl-tRNA(Gln) (R03651, EC 6.1.1.24). Catalysed by nondiscriminating glutamyl-tRNA synthetase: gltX (MH1LPH_04920).
* Glutaminyl-tRNA => L-Glutamyl-tRNA(Gln). Glutaminyl-tRNA + L-Glutamate + Orthophosphate + ADP <=> L-Glutamyl-tRNA(Gln) + L-Glutamine + ATP + H2O (R03905, EC 6.3.5.7). Catalysed by aspartyl-tRNA(Asn)/glutamyl-tRNA(Gln) amidotransferase subunit A: gatA; aspartyl-tRNA(Asn)/glutamyl-tRNA(Gln) amidotransferase subunit B: gatB; aspartyl-tRNA(Asn)/glutamyl-tRNA(Gln) amidotransferase subunit C: gatC.
* Glycine => Glycyl-tRNA(Gly). ATP + Glycine + tRNA(Gly) <=> AMP + Diphosphate + Glycyl-tRNA(Gly) (R03654, EC 6.1.1.14). Catalysed by glycyl-tRNA synthetase alpha chain: glyQ (MH1LPH_14620); glycyl-tRNA synthetase beta chain: glyS (MH1LPH_14610).
* L-Histidine => L-Histidyl-tRNA(His). ATP + L-Histidine + tRNA(His) <=> AMP + Diphosphate + L-Histidyl-tRNA(His) (R03655, EC 6.1.1.21). Catalysed by histidyl-tRNA synthetase: hisS (MH1LPH_14770).
* L-Isoleucine => L-Isoleucyl-tRNA(Ile). ATP + L-Isoleucine + tRNA(Ile) <=> AMP + Diphosphate + L-Isoleucyl-tRNA(Ile) (R03656, EC 6.1.1.5). Catalysed by isoleucyl-tRNA synthetase: ileS (MH1LPH_16220).
* L-Leucine => L-Leucyl-tRNA. ATP + L-Leucine + tRNA(Leu) <=> AMP + Diphosphate + L-Leucyl-tRNA (R03657, EC 6.1.1.4). Catalysed by leucyl-tRNA synthetase: leuS (MH1LPH_10370).
* L-Lysine => L-Lysyl-tRNA. ATP + L-Lysine + tRNA(Lys) <=> AMP + Diphosphate + L-Lysyl-tRNA (R03658, EC 6.1.1.6). Catalysed by lysyl-tRNA synthetase, class II: lysS (MH1LPH_04340).
* L-Methionine => L-Methionyl-tRNA. ATP + L-Methionine + tRNA(Met) <=> AMP + Diphosphate + L-Methionyl-tRNA (R03659, EC 6.1.1.10). Catalysed by methionyl-tRNA synthetase: metG (MH1LPH_03720).
* L-Methionyl-tRNA + 10-Formyltetrahydrofolate <=> Tetrahydrofolate + N-Formylmethionyl-tRNA (R03940, EC 2.1.2.9). Catalysed by methionyl-tRNA formyltransferase: fmt (MH1LPH_12650).
* L-Phenylalanine => L-Phenylalanyl-tRNA(Phe). ATP + L-Phenylalanine + tRNA(Phe) <=> AMP + Diphosphate + L-Phenylalanyl-tRNA(Phe) (R03660, EC 6.1.1.20). Catalysed by phenylalanyl-tRNA synthetase alpha chain: pheS (MH1LPH_12140); phenylalanyl-tRNA synthetase beta chain: pheT (MH1LPH_12150).
* L-Proline => L-Prolyl-tRNA(Pro). ATP + L-Proline + tRNA(Pro) <=> AMP + Diphosphate + L-Prolyl-tRNA(Pro) (R03661, EC 6.1.1.15). Catalysed by prolyl-tRNA synthetase: proS (MH1LPH_15150).
* L-Serine => L-Seryl-tRNA(Ser). ATP + L-Serine + tRNA(Ser) <=> AMP + Diphosphate + L-Seryl-tRNA(Ser) (R03662, EC 6.1.1.11). Catalysed by seryl-tRNA synthetase: serS2 (MH1LPH_08190).
* L-Threonine => L-Threonyl-tRNA(Thr). ATP + L-Threonine + tRNA(Thr) <=> AMP + Diphosphate + L-Threonyl-tRNA(Thr) (R03663, EC 6.1.1.3). Catalysed by threonyl-tRNA synthetase: thrS (MH1LPH_11860).
* L-Tryptophan => L-Tryptophanyl-tRNA(Trp). ATP + L-Tryptophan + tRNA(Trp) <=> AMP + Diphosphate + L-Tryptophanyl-tRNA(Trp) (R03664, EC 6.1.1.2). Catalysed by tryptophanyl-tRNA synthetase: trpS (MH1LPH_03650).
* L-Valine => L-Valyl-tRNA(Val). ATP + L-Valine + tRNA(Val) <=> AMP + Diphosphate + L-Valyl-tRNA(Val) (R03665, EC 6.1.1.9). Catalysed by valyl-tRNA synthetase: valS (MH1LPH_18500).
* L-Aspartate => L-Aspartyl-tRNA(Asp). tRNA(Asp) + L-Aspartate + ATP <=> L-Aspartyl-tRNA(Asp) + Diphosphate + AMP (R05577, EC 6.1.1.12). Catalysed by aspartyl-tRNA synthetase: aspS (MH1LPH_14760).
* L-Glutamate => L-Glutamyl-tRNA(Glu). tRNA(Glu) + L-Glutamate + ATP <=> L-Glutamyl-tRNA(Glu) + Diphosphate + AMP (R05578, EC 6.1.1.24). Catalysed by nondiscriminating glutamyl-tRNA synthetase: gltX.
* L-Serine => L-Seryl-tRNA(Sec). ATP + L-Serine + tRNA(Sec) <=> AMP + Diphosphate + L-Seryl-tRNA(Sec) (R08218, EC 6.1.1.11). Catalysed by seryl-tRNA synthetase: serS2.

[Other genes on the map]
* MH1LPH_t00200: tRNA-Ile [K14227]
* MH1LPH_t00280: tRNA-Trp [K14235]
